Pyrimidine salvage in Ezakiella massiliensis Marseille-P2951T

Genome GCF_900120165.1 (Tissierellia); 7 of 11 orthologous groups present.

- Cdd, Cytidine deaminase (COG0295; EC 3.5.4.5): BQ4440_RS07070 (WP_075574592.1, 133 aa)
  (1) cytidine + H2O + H(+) = uridine + NH4(+). (2) 2'-deoxycytidine + H2O + H(+) = 2'-deoxyuridine + NH4(+)
- Upp, Uracil phosphoribosyltransferase (COG0035; EC 2.4.2.9): BQ4440_RS07645 (WP_075574692.1, 209 aa)
  UMP + diphosphate = 5-phospho-alpha-D-ribose 1-diphosphate + uracil
- Udk, Uridine kinase (COG0572; EC 2.7.1.48): BQ4440_RS01600 (WP_075573697.1, 556 aa), BQ4440_RS02000 (WP_075573770.1, 207 aa), BQ4440_RS07155 (WP_075574607.1, 177 aa)
  (1) uridine + ATP = UMP + ADP + H(+). (2) cytidine + ATP = CMP + ADP + H(+)
- DeoA, Thymidine phosphorylase (COG0213; EC 2.4.2.4): BQ4440_RS01315 (WP_075573644.1, 428 aa)
  thymidine + phosphate = 2-deoxy-alpha-D-ribose 1-phosphate + thymine
- NrdA, Ribonucleotide reductase alpha subunit (COG0209; EC 1.17.4.1): BQ4440_RS03630 (WP_075574067.1, 709 aa)
  a 2'-deoxyribonucleoside 5'-diphosphate + [thioredoxin]-disulfide + H2O = a ribonucleoside 5'-diphosphate + [thioredoxin]-dithiol
- Tdk, Thymidine kinase (COG1435; EC 2.7.1.21): BQ4440_RS02750 (WP_075573912.1, 200 aa)
  thymidine + ATP = dTMP + ADP + H(+)
- Udp, Uridine phosphorylase (COG2820; EC 2.4.2.3): BQ4440_RS02570 (WP_075573878.1, 253 aa)
  uridine + phosphate = alpha-D-ribose 1-phosphate + uracil
Not found in this genome: SsnA (COG0402), PyrR (COG2065), NrdB (COG0208), URH1 (COG1957)
